A KEGG organism pathway
Organism: Malaciobacter mytili (Prokaryotes > Bacteria > Campylobacterota > Malaciobacter)
Projected from a reference pathway through KEGG orthologs, so not all of it need apply to this organism.

[Reactions]
gamma-L-Glutamyl-L-cysteine => Glutathione. ATP + gamma-L-Glutamyl-L-cysteine + Glycine <=> ADP + Orthophosphate + Glutathione (R00497, EC 6.3.2.3). Catalysed by glutathione synthase: AMYT_1430.
5-Oxoproline => L-Glutamate. ATP + 5-Oxoproline + 2 H2O <=> ADP + Orthophosphate + L-Glutamate (R00251, EC 3.5.2.9). Catalysed by 5-oxoprolinase (ATP-hydrolysing) subunit A: AMYT_1072.
Glutathione => Glutathione disulfide. Hydrogen peroxide + 2 Glutathione <=> Glutathione disulfide + 2 H2O (R00274, EC 1.11.1.9). Catalysed by glutathione peroxidase: AMYT_1749.
Cys-Gly => Glycine + L-Cysteine. Cys-Gly + H2O <=> L-Cysteine + Glycine (R00899, EC 3.4.11.1, 3.4.13.-). Catalysed by leucyl aminopeptidase: AMYT_0923; dipeptidase D: pepD (AMYT_1375).
R-S-Cysteinylglycine => S-Substituted L-cysteine + Glycine. R-S-Cysteinylglycine + H2O <=> S-Substituted L-cysteine + Glycine (R04951, EC 3.4.11.1, 3.4.13.-). Catalysed by leucyl aminopeptidase: AMYT_0923; dipeptidase D: pepD.
NADP+ => NADPH. Isocitrate + NADP+ <=> 2-Oxoglutarate + CO2 + NADPH + H+ (R00267, EC 1.1.1.42). Catalysed by isocitrate dehydrogenase: icd (AMYT_1697).
Putrescine => Spermidine. S-Adenosylmethioninamine + Putrescine <=> 5'-Methylthioadenosine + Spermidine (R01920, EC 2.5.1.16). Catalysed by spermidine synthase: speE (AMYT_0149).
Cadaverine => Aminopropylcadaverine. S-Adenosylmethioninamine + Cadaverine <=> 5'-Methylthioadenosine + Aminopropylcadaverine (R08359, EC 2.5.1.16). Catalysed by spermidine synthase: speE.

The pathway described above: Glutathione metabolism - Malaciobacter mytili
KEGG pathway amyt00480
Class: Metabolism > Metabolism of other amino acids
